Epb42
Organism: Rattus norvegicus (translated from human by orthology)
Identifier: A6HPL9

Regulation collected from pathway and interaction resources:
Signalling regulators without a cited paper, each acts on Epb42: Prkaca, Prkx [PhosphoSite, phosphoELM]
A6IZT7 induces transcription of Epb42 [IntAct; PMID 19799863]
Gata1 (Erythroid transcription factor) induces transcription of Epb42 [ENCODE-proximal, ExTRI, NTNU.Curated, TFactS; PMID 10395794]
Myc (Myc proto-oncogene protein) induces transcription of Epb42 [DoRothEA-A, HOCOMOCO, HTRI, HTRIdb, JASPAR, RegNetwork, TRED, DoRothEA confidence A; PMID 12695333]
Binding partners, no direction known: Ank1 [HINT, HPRD; PMID 35655099, 35835865, 2968981]; Spink7 [HINT, HPRD, Lit-BM-17, SPIKE; PMID 12646258, 12970870, 17145710]; Stx12 [HINT, HPRD; PMID 10610180, 11936273]